Organism: Pontibacter mucosus. Proteins placed by automatic annotation (unreviewed entries).

Member: alpha,alpha-trehalose-phosphate synthase (UDP-forming) (EC 2.4.1.15). Genes: C8N40_10587 (A0A2T5YHL3)
  D-glucose 6-phosphate + UDP-alpha-D-glucose = alpha,alpha-trehalose 6-phosphate + UDP + H(+) [RHEA:18889]
Member: trehalose-phosphatase (EC 3.1.3.12). Genes: C8N40_103104 (A0A2T5YL63)
  alpha,alpha-trehalose 6-phosphate + H2O = alpha,alpha-trehalose + phosphate [RHEA:23420]
Other members. Genes: C8N40_111180 (A0A2T5YDD4), C8N40_10592 (A0A2T5YHL9)

Pathway: trehalose biosynthesis (glycan biosynthesis) in Pontibacter mucosus.
